Ommochrome biosynthesis in Anopheles darlingi

Class: Pigment biosynthesis. Proteins placed by automatic annotation (unreviewed entries).

Member: tryptophan 2,3-dioxygenase (EC 1.13.11.11). Genes: ADAC004972 (W5JG23)
  L-tryptophan + O2 = N-formyl-L-kynurenine [RHEA:24536]
